Organism: Ascochyta lentis. Proteins placed by automatic annotation (unreviewed entries).

Sub-pathway: (S)-lactate from pyruvate
Step 1 of 1: L-lactate dehydrogenase (EC 1.1.1.27). Genes: EKO04_009320 (A0A8H7IYA3), EKO04_009558 (A0A8H7MF27)
  (S)-lactate + NAD(+) = pyruvate + NADH + H(+) [RHEA:23444]

Pathway: pyruvate fermentation to lactate (fermentation) in Ascochyta lentis.
